# Lipid metabolism > sphingolipid biosynthesis > ceramide kinase

Organism: Solanum tuberosum
Source: MapMan bin assignment (PLAZA 5.0)

Genes assigned to this bin (1):
- PGSC0003DMG400030527

Identifier: 5.4.13
Parent bin: Lipid metabolism > sphingolipid biosynthesis
